Organism: Trifolium pratense
Source: MapMan bin assignment (PLAZA 5.0)

Plastidial (21):
TPR.G12329 TPR.G13500 TPR.G15523 TPR.G17327 TPR.G20955 TPR.G21709 TPR.G23497 TPR.G23569 TPR.G23864 TPR.G24819 TPR.G26422 TPR.G27611 TPR.G28900 TPR.G3054 TPR.G31462 TPR.G31537 TPR.G36679 TPR.G37328 TPR.G38736 TPR.G5844 TPR.G8384

Mitochondrial (21):
TPR.G8770, TPR.G34335, TPR.G2070, TPR.G34643, TPR.G5668, TPR.G26324, TPR.G13793, TPR.G4775, TPR.G37717, TPR.G4337, TPR.G6440, TPR.G26652, TPR.G24738, TPR.G8243, TPR.G26325, TPR.G31951, TPR.G10187, TPR.G6852, TPR.G5736, TPR.G1400, TPR.G37281

MapMan bin: RNA processing > organelle machinery > pre-mRNA splicing
Identifier: 16.11.4
Parent bin: RNA processing > organelle machinery
Child terms with annotated genes: RNA processing > organelle machinery > pre-mRNA splicing > plastidial RNA splicing (21); RNA processing > organelle machinery > pre-mRNA splicing > mitochondrial RNA splicing (21)
